EMBL GEMs Ensifer aridi TW10: Citric Acid Cycle
Organism: Ensifer aridi TW10
10 reactions and 12 genes.
The model file names no subsystems; reactions are grouped by the subsystem or pathway that their identifiers have in BiGG, VMH, KEGG or MetaCyc, so a group may be only a fragment of its pathway.

1. Oxoglutarate dehydrogenase (dihydrolipoamide S-succinyltransferase) (AKGDb), EC 2.3.1.61
   CoA + S Succinyldihydrolipoamide => Succinyl-CoA + Dihydrolipoamide  (cytosol)
   Genes: WP_026615516.1

2. Succinyl-CoA synthetase (ADP-forming) (SUCOAS), EC 6.2.1.5
   ATP + CoA + Succinate <=> ADP + Phosphate + Succinyl-CoA  (cytosol)
   Genes: (WP_026615513.1 and WP_026615514.1) or (WP_026615514.1 and WP_026616973.1) or (WP_026616972.1 and WP_026616973.1)

3. Fumarase (FUM), EC 4.2.1.2
   Fumarate + H2O <=> L-Malate  (cytosol)
   Genes: WP_026613922.1

4. Malate dehydrogenase (MDH), EC 1.1.1.37
   L-Malate + NAD+ <=> H+ + NADH + Oxaloacetate  (cytosol)
   Genes: WP_026615512.1

5. Citrate synthase (CS), EC 2.3.3.3
   Acetyl-CoA + H2O + Oxaloacetate => Citrate + CoA + H+  (cytosol)
   Genes: WP_026614253.1

6. Aconitase (ACONT), EC 4.2.1.3
   Citrate <=> Isocitrate  (cytosol)
   Genes: WP_026615401.1

7. Aconitase (half-reaction B, Isocitrate hydro-lyase) (ACONTb), EC 4.2.1.3
   Cis-Aconitate + H2O <=> Isocitrate  (cytosol)
   Genes: WP_026615401.1

8. Isocitrate dehydrogenase (NADP) (ICDHyr), EC 1.1.1.42
   Isocitrate + NADP+ <=> 2-Oxoglutarate + CO2 + NADPH  (cytosol)
   Genes: WP_026613983.1

9. 2-Oxogluterate dehydrogenase (AKGDH), EC 2.3.1.61
   2-Oxoglutarate + CoA + NAD+ => CO2 + NADH + Succinyl-CoA  (cytosol)
   Genes: WP_026615515.1 and WP_026615516.1 and WP_026615520.1

10. Aconitase (half-reaction A, Citrate hydro-lyase) (ACONTa), EC 4.2.1.3
   Citrate <=> Cis-Aconitate + H2O  (cytosol)
   Genes: WP_026615401.1

Genes: WP_026615401.1, WP_026615516.1, WP_026615515.1, WP_026615520.1, WP_026614253.1, WP_026613922.1, WP_026613983.1, WP_026615512.1, WP_026615513.1, WP_026615514.1, WP_026616973.1, WP_026616972.1